Gut microbiome atlas model msp_1305: Glycerophospholipid metabolism
Organism: unclassified Lachnoclostridium (metagenomic species pangenome msp_1305)
4 reactions.
The model file names no subsystems; reactions are grouped by the subsystem or pathway that their identifiers have in BiGG, VMH, KEGG or MetaCyc, so a group may be only a fragment of its pathway.

reaction | equation | compartment | EC | gene rule | PMID
rxn00612: sn-Glycerol-3-phosphate:NADP+ 2-oxidoreductase | NADPH + H+ + Glycerone-phosphate -> NADP + Glycerol-3-phosphate | cytosol | 1.1.1.261, 1.1.1.94 | - | -
rxn00758: sn-Glycero-3-phosphocholine glycerophosphohydrolase | H2O + Glycerophosphocholine -> Glycerol-3-phosphate + Choline | cytosol | 3.1.4.2, 3.1.4.46 | - | -
rxn01073: sn-Glycero-3-phosphoethanolamine glycerophosphohydrolase | H2O + Glycerophosphoethanolamine -> Glycerol-3-phosphate + Aminoethanol | cytosol | 3.1.4.2, 3.1.4.46 | - | -
rxn07267: cardiolipin synthase | 2 Phosphatidylglycerol <-> Glycerol + Cardiolipin | cytosol | 2.7.8.- | - | -